L-glutamine biosynthesis III in Aureococcus anophagefferens
Subsystem of phaeogem Aureococcus anophagefferens, a genome-scale metabolic model of Aureococcus anophagefferens. It holds 5 reactions and 12 genes.

reaction | equation | compartment | EC | gene rule | PMID
ISOCITDEH-RXN: IDH (ambiguous) | D-threo-isocitrate + NADP+ ⇌ 2-oxoglutarate + CO2 + NADPH | cytosol | - | (EGB13052) or (EGB08957) or (EGB06215) | -
GLUTAMATE-SYNTHASE-FERREDOXIN-RXN: L-glutamate:ferredoxin oxidoreductase (transaminating) | 2-oxoglutarate + L-glutamine + 2 a reduced ferredoxin [iron-sulfur] cluster + 2 H+ → 2 L-glutamate + 2 an oxidized ferredoxin [iron-sulfur] cluster | cytosol | - | (EGB11019) or (EGB09565) or (EGB05270) | -
ISOCITRATE-DEHYDROGENASE-NAD+-RXN: Beta-ketoglutaric-isocitric carboxylase | D-threo-isocitrate + NAD+ → 2-oxoglutarate + CO2 + NADH | cytosol | - | (EGB06630) or (EGB11467) or (EGB13052) | -
PEPCARBOX-RXN: phosphoenolpyruvate carboxylase | phosphoenolpyruvate + hydrogencarbonate → phosphate + oxaloacetate | cytosol | - | (EGB09197) or (EGB08018) | -
CITSYN-RXN: Citrate oxaloacetate-lyase ((pro-3S)-CH2COO- -> acetyl-CoA) | acetyl-CoA + H2O + oxaloacetate → citrate + CoA + H+ | cytosol | - | (EGB10485) or (EGB07296) | -